Chlorella Ohadii GEM (fayazsoleymani/c_ohadii_GEM): diacylglycerol and triacylglycerol biosynthesis
Organism: Chlorella ohadii
4 reactions and 10 genes.

1. pregnenolone sulfotransferase (RXN-20215), EC 2.8.2.15
   pregnenolone + 3'-phosphoadenylyl-sulfate -> pregnenolone sulfate + H+ + adenosine 3',5'-bisphosphate  (endoplasmicReticulum)
   Genes: KAI7841289.1

2. NMN 5'-nucleotidase;beta-nicotinamide D-ribonucleotide phosphohydrolase (RXN-5841), EC 3.1.3.5
   beta-nicotinamide D-ribonucleotide + H2O -> 1-(beta-D ribofuranosyl)nicotinamide + phosphate  (cytoplasm)
   Genes: KAI7841826.1 or KAI7843965.1
   KEGG R02323

3. 6-phosphofructose kinase;6-phosphofructokinase (6PFRUCTPHOS-RXN), EC 2.7.1.11
   ATP + beta-D-fructofuranose 6-phosphate -> beta-D-fructose 1,6-bisphosphate + H+ + ADP  (chloroplast)
   Genes: KAI7838960.1
   KEGG R00756

4. prunasin hydrolase (PRUNASIN-BETA-GLUCOSIDASE-RXN), EC 3.2.1.118
   (R)-prunasin + H2O -> (R)-mandelonitrile + Glucopyranose  (cytoplasm)
   Genes: KAI7837513.1 or KAI7841512.1 or KAI7841916.1 or KAI7839664.1 or KAI7836464.1 or KAI7836814.1
   KEGG R02558

Genes: KAI7841289.1, KAI7841826.1, KAI7843965.1, KAI7838960.1, KAI7837513.1, KAI7841512.1, KAI7841916.1, KAI7839664.1, KAI7836464.1, KAI7836814.1